Organism: Aquilegia oxysepala
Source: MapMan bin assignment (PLAZA 5.0)

Genes assigned to this bin (1):
- Aqoxy5G03796

MapMan bin: Photosynthesis > photorespiration > aminotransferase activities > glutamate-glyoxylate transaminase
Identifier: 1.3.3.1
Parent bin: Photosynthesis > photorespiration > aminotransferase activities
